Serratia liquefaciens HUMV-21

Carbohydrate-active enzymes of this genome, by CAZy family (locus or protein name [GenBank protein]).
Taxonomy ID: 614
Lineage: cellular organisms; Bacteria; Pseudomonadati; Pseudomonadota; Gammaproteobacteria; Enterobacterales; Yersiniaceae; Serratia
Glycoside Hydrolases (GH) in 55 proteins; GlycosylTransferases (GT) in 45 proteins; Carbohydrate Esterases (CE) in 3 proteins; Auxiliary Activitys (AA) in 1 proteins; Carbohydrate-Binding Modules (CBM) in 11 proteins

GH1 (6): XJ20_02230 [AKE08776.1]; XJ20_19760 [AKE12015.1]; XJ20_11095 [AKE10398.1]; XJ20_23040 [AKE12608.1]; XJ20_11925 [AKE10554.1]; XJ20_21020 [AKE12252.1]
GH2 (1): XJ20_07700 (LacZ) [AKE09756.1]
GH3 (2): XJ20_16970 [AKE11501.1]; XJ20_14275 [AKE10990.1]
GH4 (6): XJ20_00485 [AKE08457.1]; XJ20_13620 [AKE10868.1]; XJ20_14645 [AKE11060.1]; XJ20_07560 [AKE09730.1]; XJ20_10990 [AKE10378.1]; XJ20_08185 [AKE09842.1]
GH8 (1): XJ20_22915 [AKE12586.1]
GH13 (4): XJ20_23425 (MalS) [AKE12680.1]; XJ20_21255 [AKE12294.1]; XJ20_16885 [AKE11485.1]; XJ20_11000 [AKE10380.1]
GH18 (2): XJ20_22980 [AKE12599.1]; XJ20_09895 [AKE10170.1]
GH18+CBM12 (1): XJ20_17770 [AKE11648.1]
GH18+CBM5 (1): XJ20_05690 [AKE09401.1]
GH20 (2): XJ20_21230 [AKE13139.1]; XJ20_17725 [AKE11639.1]
GH23 (6): XJ20_04670 [AKE09216.1]; XJ20_02465 (MltC) [AKE08816.1]; XJ20_02170 [AKE08765.1]; XJ20_13105 [AKE10772.1]; XJ20_20555 [AKE12165.1]; XJ20_04795 [AKE12985.1]
GH23+CBM50+CBM50 (1): XJ20_19450 (MltD) [AKE11962.1]
GH24 (2): XJ20_12810 [AKE10718.1]; XJ20_04575 [AKE09198.1]
GH31 (1): XJ20_05060 [AKE09291.1]
GH32 (2): XJ20_13340 [AKE10815.1]; XJ20_02310 [AKE12957.1]
GH39 (1): XJ20_15795 [AKE11274.1]
GH73 (1): XJ20_08745 (FlgJ) [AKE09947.1]
GH77 (1): XJ20_00280 (MalQ) [AKE08417.1]
GH102 (1): XJ20_03645 (MltA) [AKE09035.1]
GH103 (2): XJ20_09735 [AKE10139.1]; XJ20_06135 [AKE09473.1]
GH104 (1): XJ20_14075 [AKE10953.1]
GH123 (1): XJ20_10740 [AKE10330.1]
GH186 (1): XJ20_14575 (MdoG) [AKE13090.1]
GHnc (3): XJ20_08455 [AKE09893.1]; XJ20_07470 [AKE09712.1]; XJ20_14365 [AKE11007.1]
GT1 (1): XJ20_20405 [AKE13132.1]
GT2 (10): XJ20_09120 [AKE10022.1]; XJ20_23985 [AKE12783.1]; XJ20_12990 [AKE10751.1]; XJ20_09105 [AKE10019.1]; XJ20_09115 [AKE10021.1]; XJ20_19515 [AKE11975.1]; XJ20_14570 [AKE11047.1]; XJ20_22925 (BcsA) [AKE12588.1]; XJ20_09460 [AKE10088.1]; XJ20_09095 [AKE10017.1]
GT4 (7): XJ20_24000 [AKE12786.1]; XJ20_09100 [AKE10018.1]; XJ20_24005 [AKE12787.1]; XJ20_15730 [AKE11261.1]; XJ20_15805 [AKE11276.1]; XJ20_15800 [AKE11275.1]; XJ20_15725 [AKE11260.1]
GT5 (1): XJ20_00195 (GlgA) [AKE08402.1]
GT9 (5): XJ20_24020 [AKE12790.1]; XJ20_24040 [AKE12794.1]; XJ20_24010 [AKE12788.1]; XJ20_24035 [AKE12793.1]; XJ20_23995 [AKE12785.1]
GT19 (1): XJ20_03810 (LpxB) [AKE09066.1]
GT20 (1): XJ20_20980 (fragment) [AKE12246.1]
GT26 (1): XJ20_22805 [AKE12565.1]
GT28 (1): XJ20_20130 (MurG) [AKE12084.1]
GT30 (1): XJ20_23990 [AKE12784.1]
GT35 (2): XJ20_00200 [AKE08403.1]; XJ20_00275 [AKE08416.1]
GT51 (4): XJ20_00380 (MrcA) [AKE08437.1]; XJ20_03710 [AKE09046.1]; XJ20_02745 (MrcB) [AKE08866.1]; XJ20_01690 (MtgA) [AKE08678.1]
GT56 (1): XJ20_22815 [AKE12567.1]
GT73 (1): XJ20_24030 [AKE12792.1]
GT83 (1): XJ20_12975 (ArnT) [AKE10749.1]
GT84+GH189+GH94 (1): XJ20_06705 [AKE13015.1]
GT119 (2): XJ20_20135 [AKE12085.1]; XJ20_17915 [AKE11671.1]
GT120 (1): XJ20_22810 [AKE12566.1]
GT121 (1): XJ20_24025 [AKE12791.1]
GT123 (1): XJ20_15810 (fragment) [AKE11277.1]
GT124 (1): XJ20_09125 [AKE10023.1]
CE4 (1): XJ20_19405 [AKE11954.1]
CE9 (1): XJ20_17755 (NagA) [AKE11645.1]
CE11 (1): XJ20_20100 (LpxC) [AKE12078.1]
AA10 (1): XJ20_05680 [AKE09399.1]
CBM34+GH13 (1): XJ20_18745 [AKE11826.1]
CBM48+GH13 (2): XJ20_00185 [AKE08400.1]; XJ20_00180 [AKE08399.1]
CBM50 (4): XJ20_22040 [AKE12436.1]; XJ20_19805 [AKE12023.1]; XJ20_09320 [AKE10060.1]; XJ20_09640 [AKE10122.1]
CBM50+CBM50 (1): XJ20_21775 [AKE12392.1]